UMP biosynthesis via de novo pathway in Cairina moschata

Class: Pyrimidine metabolism. Proteins placed by automatic annotation (unreviewed entries).

Sub-pathway: (S)-dihydroorotate from bicarbonate
Step 2 of 3: aspartate carbamoyltransferase (EC 2.1.3.2); carbamoyl-phosphate synthase (glutamine-hydrolyzing) (EC 6.3.5.5); dihydroorotase (EC 3.5.2.3); carbamoyl-phosphate synthase (ammonia) (EC 6.3.4.16); glutaminase (EC 3.5.1.2). Genes: ENSCMMG00000005771.1 (A0A8C3BQ51)
  carbamoyl phosphate + L-aspartate = N-carbamoyl-L-aspartate + phosphate + H(+) [RHEA:20013]
  hydrogencarbonate + L-glutamine + 2 ATP + H2O = carbamoyl phosphate + L-glutamate + 2 ADP + phosphate + 2 H(+) [RHEA:18633]
  (S)-dihydroorotate + H2O = N-carbamoyl-L-aspartate + H(+) [RHEA:24296]
  hydrogencarbonate + NH4(+) + 2 ATP = carbamoyl phosphate + 2 ADP + phosphate + 2 H(+) [RHEA:18029]
  L-glutamine + H2O = L-glutamate + NH4(+) [RHEA:15889]

Sub-pathway: orotate from (S)-dihydroorotate (quinone route)
Step 1 of 1: dihydroorotate dehydrogenase (quinone) (EC 1.3.5.2). Genes: ENSCMMG00000008612.1 (A0A8C3BZ45)
  (S)-dihydroorotate + a quinone = orotate + a quinol [RHEA:30187]

Sub-pathway: UMP from orotate
Step 2 of 2: orotidine-5'-phosphate decarboxylase (EC 4.1.1.23); orotate phosphoribosyltransferase (EC 2.4.2.10). Genes: ENSCMMG00000017181.1 (A0A8C3D0F9)
  orotidine 5'-phosphate + H(+) = UMP + CO2 [RHEA:11596]
  orotidine 5'-phosphate + diphosphate = orotate + 5-phospho-alpha-D-ribose 1-diphosphate [RHEA:10380]
